Isoprenoid biosynthesis in Leuconostoc kimchii IMSNU 11154

Genome GCF_000092505.1 (Bacilli); 8 of 18 orthologous groups present.

- GpsA, Glycerol-3-phosphate dehydrogenase (COG0240; EC 1.1.1.94): LKI_RS08820 (WP_013103798.1, 336 aa)
  (1) sn-glycerol 3-phosphate + NAD(+) = dihydroxyacetone phosphate + NADH + H(+). (2) sn-glycerol 3-phosphate + NADP(+) = dihydroxyacetone phosphate + NADPH + H(+)
- PksG, 3-hydroxy-3-methylglutaryl CoA synthase (COG3425; EC 2.3.3.10): LKI_RS01520 (WP_013102368.1, 386 aa)
  acetoacetyl-CoA + acetyl-CoA + H2O = (3S)-3-hydroxy-3-methylglutaryl-CoA + CoA + H(+)
- HMG1, Hydroxymethylglutaryl-CoA reductase (COG1257; EC 1.1.1.34): LKI_RS05175 (WP_013103113.1, 404 aa)
  (R)-mevalonate + 2 NADP(+) + CoA = (3S)-3-hydroxy-3-methylglutaryl-CoA + 2 NADPH + 2 H(+)
- ERG12, Mevalonate kinase (COG1577; EC 2.7.1.36): LKI_RS01810 (WP_013102427.1, 310 aa), LKI_RS01935 (WP_013102451.1, 341 aa)
  (R)-mevalonate + ATP = (R)-5-phosphomevalonate + ADP + H(+)
- MVD1, Mevalonate pyrophosphate decarboxylase (COG3407; EC 4.1.1.33): LKI_RS01930 (WP_013102450.1, 316 aa)
  (R)-5-diphosphomevalonate + ATP = isopentenyl diphosphate + ADP + CO2 + phosphate
- Idi, Isopentenyldiphosphate isomerase (COG1443; EC 5.3.3.2): LKI_RS04760 (WP_013103037.1, 183 aa)
  isopentenyl diphosphate = dimethylallyl diphosphate
- LldD, Isopentenyl-diphosphate delta-isomerase (COG1304; EC 5.3.3.2): LKI_RS01940 (WP_013102452.1, 351 aa)
  isopentenyl diphosphate = dimethylallyl diphosphate
- IspA, Geranylgeranyl pyrophosphate synthase (COG0142; EC 2.5.1.10): LKI_RS02945 (WP_013102664.1, 306 aa), LKI_RS07115 (WP_013103460.1, 332 aa)
  isopentenyl diphosphate + (2E)-geranyl diphosphate = (2E,6E)-farnesyl diphosphate + diphosphate
Not found in this genome: GlpA (COG0578), DAK1 (COG2376), GldA (COG0371), ERG8 (COG3890), Dxr (COG0743), IspD (COG1211), IspE (COG1947), IspF (COG0245), IspG (COG0821), IspH (COG0761)
